Tetrahydrobiopterin biosynthesis in Dromas ardeola

Class: Cofactor biosynthesis. Proteins placed by automatic annotation (unreviewed entries).

Other members. Genes: Pts (DROARD_R04963, A0A7K5XMA5)
